Pathway: mTOR signaling pathway - Zerene cesonia (dogface butterfly)
KEGG pathway zce04150
Organism: Zerene cesonia (dogface butterfly) (Eukaryotes > Animals > Insects > Lepidoptera)
Derived from the reference map by orthology, which does not show that the pathway is active here.
Class: Environmental Information Processing > Signal transduction

The mammalian (mechanistic) target of rapamycin (mTOR) is a highly conserved serine/threonine protein kinase, which exists in two complexes termed mTOR complex 1 (mTORC1) and 2 (mTORC2). mTORC1 contains mTOR, Raptor, PRAS40, Deptor, mLST8, Tel2 and Tti1. mTORC1 is activated by the presence of growth factors, amino acids, energy status, stress and oxygen levels to regulate several biological processes, including lipid metabolism, autophagy, protein synthesis and ribosome biogenesis. On the other hand, mTORC2, which consists of mTOR, mSin1, Rictor, Protor, Deptor, mLST8, Tel2 and Tti1, responds to growth factors and controls cytoskeletal organization, metabolism and survival.

Interactions and regulation (reference wiring, genes placed by orthology)
Key: -> activation, -| inhibition, => induced expression, =| repressed expression, --- binding, -+- dissociation, ..> indirect effect, -/- lost interaction, ... state change.
mio group (mio, Nup44A, Wdr24, Wdr59, Sec13) -| Iml1 group (Iml1, Nprl3, 119835873 [NPRL2], 119838709 [NPRL2])
Iml1 group -| RagA-B
RagA-B --- RagC-D
gb/mnd/JhI-21 --- CD98hc
AMP -> AMPKalpha
AMPKalpha -> the complex of gig + TBC1d7 (phosphorylation)
AMPKalpha -| mTor/TOR1 (phosphorylation)
the complex of gig + TBC1d7 -| Rheb
Rheb -> mTor/TOR1
mTor/TOR1 --- Lst8; raptor; Tti1
mTor/TOR1 -> CLIP-190; Lpin; S6k (phosphorylation)
mTor/TOR1 -| Atg1 (phosphorylation)
S6k -> eIF4B; RpS6 (phosphorylation)
the complex of Lkb1 + 119834608 [STRADA]/119834687 [STRADA] + Mo25 -> AMPKalpha (phosphorylation)
119840154 [SLC38A9] -> Lamtor2 group (Lamtor2, Lamtor3, Lamtor4, Lamtor5)
Lamtor2 group -> the complex of RagA-B + RagC-D
the complex of RagA-B + RagC-D -> mTor/TOR1
Vha55 group (Vha55, Vha44, Vha26, Vha14-1, Vha13, VhaSFD, 119833081 [ATPeV1A], 119832886 [ATPeV1D], 119839692 [ATPeV1D]) -> Lamtor2 group
119831131 [FNIP2] --- BHD
the complex of BHD + 119831131 [FNIP2] -> the complex of RagA-B + RagC-D
119839245 [SKP2] -| RagA-B (ubiquitination)
wg group (wg, Wnt6, Wnt2, Wnt4, Wnt10, 119836640 [WNT4], 119836673 [WNT5], 119836858 [WNT10], 119830465 [WNT11]) -> the complex of fz group (fz, fz4, fz2, 119839934 [FZD9_10]) + arr
the complex of fz group + arr -> dsh
dsh -| sgg
sgg -> the complex of gig + TBC1d7 (phosphorylation)
fz group --- arr
Pten -| Phosphatidylinositol-3,4,5-trisphosphate (phosphorylation)
Phosphatidylinositol-3,4,5-trisphosphate -> 119828358 [PDPK1]/119840677 [PDPK1]
119828358 [PDPK1]/119840677 [PDPK1] -> 119832809 [AKT]/119832980 [AKT] (phosphorylation)
119832809 [AKT]/119832980 [AKT] -| the complex of gig + TBC1d7 (phosphorylation)
Ilp3 group (Ilp3, 119830987 [INS], 119833516 [INS], 119838563 [INS], 119840923 [INS]) -> InR/119832984 [INSR]
InR/119832984 [INSR] -> drk; chico
drk -> Sos
Sos -> Ras85D
Ras85D -> raf
raf -> Dsor1 (phosphorylation)
Dsor1 -> rl (phosphorylation)
rl -> S6kII (phosphorylation)
rl -| the complex of gig + TBC1d7 (phosphorylation)
S6kII -| the complex of gig + TBC1d7 (phosphorylation)
chico -> Pi3K92E/Pi3K21B (phosphorylation)
Pi3K92E/Pi3K21B -> Phosphatidylinositol-3,4,5-trisphosphate
Pi3K92E/Pi3K21B -> mTor/TOR1 (phosphorylation)
mTor/TOR1 --- rictor
mTor/TOR1 -> Rho1; Pkc53E (phosphorylation)
rictor --- Sin1
S6k -| chico (phosphorylation)

Genes
gb (119835640): Y+L amino acid transporter 2 [K13780]
mnd (119840083): large neutral amino acids transporter small subunit 1 [K13780]
JhI-21 (119840692): large neutral amino acids transporter small subunit 2 [K13780]
CD98hc (119828406): uncharacterized protein LOC119828406 isoform X1 [K06519]
119840154: sodium-coupled neutral amino acid transporter 9 homolog [K14995]
119833081: V-type proton ATPase catalytic subunit A [K02145; EC 7.1.2.2]
Vha55 (119837925): V-type proton ATPase subunit B [K02147]
Vha44 (119836670): V-type proton ATPase subunit C [K02148]
119832886: V-type proton ATPase subunit D [K02149]
119839692: V-type proton ATPase subunit D-like [K02149]
Vha26 (119829125): V-type proton ATPase subunit E [K02150]
Vha14-1 (119838380): V-type proton ATPase subunit F [K02151]
Vha13 (119836968): V-type proton ATPase subunit G [K02152]
VhaSFD (119839854): V-type proton ATPase subunit H isoform X1 [K02144]
Lamtor2 (119832558): ragulator complex protein LAMTOR2 homolog [K20398]
Lamtor3 (119840014): ragulator complex protein LAMTOR3 homolog [K04370]
Lamtor4 (119830674): ragulator complex protein LAMTOR4 isoform X1 [K20399]
Lamtor5 (119840450): ragulator complex protein LAMTOR5 [K16344]
BHD (119840862): folliculin [K09594]
119831131: folliculin-interacting protein 2 isoform X1 [K20401]
RagA-B (119830269): ras-related GTP-binding protein A [K16185]
RagC-D (119829709): ras-related GTP-binding protein C [K16186]
mio (119838737): GATOR complex protein MIOS-B [K20407]
Nup44A (119832025): nucleoporin SEH1 [K14299]
Wdr24 (119838629): GATOR complex protein WDR24 [K20408]
Wdr59 (119830626): GATOR complex protein WDR59 [K20409]
Sec13 (119828853): protein SEC13 homolog [K14004]
Iml1 (119834795): GATOR complex protein Iml1 isoform X1 [K20404]
119835873: GATOR complex protein NPRL2-like isoform X1 [K20405]
119838709: GATOR complex protein NPRL2-like [K20405]
Nprl3 (119832910): GATOR complex protein NPRL3 [K20406]
119839245: S-phase kinase-associated protein 2-like isoform X1 [K03875]
raptor (119832407): protein raptor homolog [K07204]
mTor (119839901): serine/threonine-protein kinase mTOR [K07203; EC 2.7.11.1]
TOR1 (119840316): serine/threonine-protein kinase Tor-like [K07203; EC 2.7.11.1]
Lst8 (119838749): target of rapamycin complex subunit lst8 [K08266]
Tti1 (119837865): TELO2-interacting protein 1 homolog [K20403]
CLIP-190 (119834909): CAP-Gly domain-containing linker protein 1 isoform X1 [K10421]
Lpin (119829282): phosphatidate phosphatase LPIN2 isoform X1 [K15728; EC 3.1.3.4]
Atg1 (119830688): serine/threonine-protein kinase unc-51 isoform X1 [K08269; EC 2.7.11.1]
119831071: eukaryotic translation initiation factor 4E1-like [K03259]
eIF4EHP (119838648): eukaryotic translation initiation factor 4E type 2 [K03259]
S6k (119835168): ribosomal protein S6 kinase beta-2 [K04688; EC 2.7.11.1]
eIF4B (119838333): eukaryotic translation initiation factor 4B isoform X1 [K03258]
RpS6 (119839554): 40S ribosomal protein S6 [K02991]
119834608: STE20-related kinase adapter protein alpha-like [K08271]
119834687: STE20-related kinase adapter protein alpha-like [K08271]
Lkb1 (119831145): serine/threonine-protein kinase stk11 isoform X1 [K07298; EC 2.7.11.1]
Mo25 (119829924): protein Mo25 [K08272]
AMPKalpha (119835105): 5'-AMP-activated protein kinase catalytic subunit alpha-2 isoform X1 [K07198; EC 2.7.11.31]
gig (119832406): tuberin [K07207]
TBC1d7 (119837946): TBC1 domain family member 7 [K20396]
Rheb (119831331): GTP-binding protein Rheb homolog [K07208]
wg (119831883): protein Wnt-1 [K03209]
119836640: protein Wnt-4-like [K00408]
119836673: protein Wnt-5b-like [K00444]
Wnt6 (119831404): protein Wnt-6 [K00445]
Wnt2 (119836743): protein Wnt-7b-like isoform X1 [K00572]
Wnt4 (119830612): protein Wnt-4 [K01064]
Wnt10 (119836757): protein Wnt-10a [K01357]
119836858: protein Wnt-10a-like [K01357]
119830465: protein Wnt-11-like [K01384]
fz (119840505): frizzled-7-B [K02432]
fz4 (119839954): frizzled-4 [K02354]
fz2 (119840744): frizzled-2 [K02375]
119839934: frizzled-10-like [K02842]
arr (119833337): low-density lipoprotein receptor-related protein 5 [K03068]
dsh (119838872): segment polarity protein dishevelled homolog DVL-3 [K02353]
sgg (119832823): glycogen synthase kinase-3 beta-like [K03083; EC 2.7.11.26]
119830987: bombyxin A-3 homolog [K04526]
119833516: bombyxin A-2 homolog [K04526]
Ilp3 (119838279): bombyxin G-1 [K04526]
119838563: uncharacterized protein LOC119838563 [K04526]
119840923: bombyxin A-1 homolog [K04526]
InR (119829235): insulin-like growth factor 1 receptor isoform X1 [K04527; EC 2.7.10.1]
119832984: insulin-like growth factor 1 receptor isoform X1 [K04527; EC 2.7.10.1]
drk (119832686): growth factor receptor-bound protein 2 [K04364]
Sos (119838099): protein son of sevenless [K03099]
Ras85D (119839147): GTPase HRas [K07827]
raf (119830135): raf homolog serine/threonine-protein kinase Raf isoform X1 [K04365; EC 2.7.11.1]
Dsor1 (119839600): dual specificity mitogen-activated protein kinase kinase dSOR1 [K04368; EC 2.7.12.2]
rl (119835138): mitogen-activated protein kinase 1 [K04371; EC 2.7.11.24]
S6kII (119833750): ribosomal protein S6 kinase 2 beta [K04373; EC 2.7.11.1]
chico (119840245): insulin receptor substrate 1 isoform X1 [K16172]
Pi3K21B (119834537): phosphatidylinositol 3-kinase regulatory subunit gamma [K02649]
Pi3K92E (119834797): phosphatidylinositol 4,5-bisphosphate 3-kinase catalytic subunit delta isoform [K00922; EC 2.7.1.153]
Pten (119840251): phosphatidylinositol 3,4,5-trisphosphate 3-phosphatase and dual-specificity protein phosphatase PTEN isoform X1 [K01110; EC 3.1.3.16, 3.1.3.48, 3.1.3.67]
119828358: 3-phosphoinositide-dependent protein kinase 1-like isoform X1 [K06276; EC 2.7.11.1]
119840677: 3-phosphoinositide-dependent protein kinase 1-like [K06276; EC 2.7.11.1]
119832809: RAC serine/threonine-protein kinase-like [K04456; EC 2.7.11.1]
119832980: RAC serine/threonine-protein kinase-like [K04456; EC 2.7.11.1]
Sin1 (119830378): stress-activated map kinase-interacting protein 1 [K20410]
rictor (119831289): rapamycin-insensitive companion of mTOR-like [K08267]
Rho1 (119832103): ras-like GTP-binding protein Rho1 isoform X1 [K04513]
Pkc53E (119830985): protein kinase C, brain isozyme [K02677; EC 2.7.11.13]

Compounds on the reference map, across all species
AMP; L-Arginine; L-Leucine; Phosphatidylinositol-3,4,5-trisphosphate

Related pathways
Glycerolipid metabolism; Autophagy - animal
